Protein biosynthesis > organelle machinery > mitochondrial ribosome > mitochondrial ribosome-associated proteins > regulatory protein (PNM1)
Lonicera japonica, MapMan bin assignment (PLAZA 5.0)

Identifier: 17.7.1.3.1
Parent bin: Protein biosynthesis > organelle machinery > mitochondrial ribosome > mitochondrial ribosome-associated proteins

Genes assigned to this bin (1):
- Lj5P134T43
